Organism: Gossypium hirsutum
Source: MapMan bin assignment (PLAZA 5.0)

Genes assigned to this bin (2):
- Gohir.D07G178400
- Gohir.A07G171700

MapMan bin: Protein biosynthesis > organelle machinery > mitochondrial ribosome > large ribosomal subunit proteome > component mtRPL11
Identifier: 17.7.1.1.11
Parent bin: Protein biosynthesis > organelle machinery > mitochondrial ribosome > large ribosomal subunit proteome
